Pathway: Valine, leucine and isoleucine degradation - Micromonospora chalcea
KEGG pathway mchl00280
Organism: Micromonospora chalcea (Prokaryotes > Bacteria > Actinomycetota > Micromonospora)
Projected from a reference pathway through KEGG orthologs, so not all of it need apply to this organism.
Class: Metabolism > Amino acid metabolism

[Leucine degradation, leucine => acetoacetate + acetyl-CoA (module M00036, partly present)]
(1) L-Leucine <=> 4-Methyl-2-oxopentanoate. L-Leucine + 2-Oxoglutarate <=> 4-Methyl-2-oxopentanoate + L-Glutamate (R01090, EC 2.6.1.42). Catalysed by branched-chain amino acid aminotransferase: PVK74_27730.
(2) 4-Methyl-2-oxopentanoate + Enzyme N6-(lipoyl)lysine => [Dihydrolipoyllysine-residue (2-methylpropanoyl)transferase] S-(3-methylbutanoyl)dihydrolipoyllysine. 4-Methyl-2-oxopentanoate + Thiamin diphosphate <=> 3-Methyl-1-hydroxybutyl-ThPP + CO2 (R07601, EC 1.2.4.4). Catalysed by 2-oxoisovalerate dehydrogenase E1 component subunit alpha: pdhA (PVK74_07505), PVK74_15650, pdhA (PVK74_21765); 2-oxoisovalerate dehydrogenase E1 component subunit beta: PVK74_07500, PVK74_15655, PVK74_21760; 2-oxoisovalerate dehydrogenase E1 component: PVK74_00755, PVK74_13675. Then: 3-Methyl-1-hydroxybutyl-ThPP + Enzyme N6-(lipoyl)lysine <=> [Dihydrolipoyllysine-residue (2-methylpropanoyl)transferase] S-(3-methylbutanoyl)dihydrolipoyllysine + Thiamin diphosphate (R07602, EC 1.2.4.4). Catalysed by 2-oxoisovalerate dehydrogenase E1 component subunit alpha: pdhA, PVK74_15650; 2-oxoisovalerate dehydrogenase E1 component subunit beta: PVK74_07500, PVK74_15655, PVK74_21760; 2-oxoisovalerate dehydrogenase E1 component: PVK74_00755, PVK74_13675.
(3) [Dihydrolipoyllysine-residue (2-methylpropanoyl)transferase] S-(3-methylbutanoyl)dihydrolipoyllysine => 3-Methylbutanoyl-CoA + Enzyme N6-(dihydrolipoyl)lysine. 3-Methylbutanoyl-CoA + Enzyme N6-(dihydrolipoyl)lysine <=> CoA + [Dihydrolipoyllysine-residue (2-methylpropanoyl)transferase] S-(3-methylbutanoyl)dihydrolipoyllysine (R04097, EC 2.3.1.168). Catalysed by 2-oxoisovalerate dehydrogenase E2 component (dihydrolipoyl transacylase): PVK74_07495, PVK74_15660, PVK74_21755.
(4) Enzyme N6-(dihydrolipoyl)lysine => Enzyme N6-(lipoyl)lysine. Enzyme N6-(dihydrolipoyl)lysine + NAD+ <=> Enzyme N6-(lipoyl)lysine + NADH + H+ (R07618, EC 1.8.1.4). Catalysed by dihydrolipoyl dehydrogenase: lpdA (PVK74_13130).
(5) From the product of step 3: 3-Methylbutanoyl-CoA => 3-Methylcrotonyl-CoA. 3-Methylbutanoyl-CoA + FAD <=> 3-Methylcrotonyl-CoA + FADH2 (R04095, EC 1.3.8.7). Catalysed by acyl-CoA dehydrogenase: PVK74_02175, PVK74_03280, PVK74_08620, PVK74_19685, PVK74_29550.
(6) 3-Methylcrotonyl-CoA => 3-Methylglutaconyl-CoA. Reaction R04138. No gene is listed for this step.
(7) 3-Methylglutaconyl-CoA <=> (S)-3-Hydroxy-3-methylglutaryl-CoA. Reaction R02085. No gene is listed for this step.
(8) (S)-3-Hydroxy-3-methylglutaryl-CoA => Acetoacetate. (S)-3-Hydroxy-3-methylglutaryl-CoA <=> Acetyl-CoA + Acetoacetate (R01360, EC 4.1.3.4). Catalysed by hydroxymethylglutaryl-CoA lyase: PVK74_21390, PVK74_30930.

[Further reactions]
* Propanoyl-CoA => (S)-Methylmalonyl-CoA. ATP + Propanoyl-CoA + HCO3- <=> ADP + Orthophosphate + (S)-Methylmalonyl-CoA (R01859, EC 6.4.1.3). Catalysed by acetyl-CoA/propionyl-CoA/long-chain acyl-CoA carboxylase, biotin carboxylase, biotin carboxyl carrier protein: PVK74_25410; propionyl-CoA/long-chain acyl-CoA carboxylase carboxyl transferase subunit: PVK74_25505.
* (S)-Methylmalonyl-CoA <=> (R)-Methylmalonyl-CoA. (R)-Methylmalonyl-CoA <=> (S)-Methylmalonyl-CoA (R02765, EC 5.1.99.1). Catalysed by methylmalonyl-CoA/ethylmalonyl-CoA epimerase: mce (PVK74_09670), mce (PVK74_15770).
* (R)-Methylmalonyl-CoA <=> Succinyl-CoA (R00833, EC 5.4.99.2). Catalysed by methylmalonyl-CoA mutase, N-terminal domain: PVK74_25305.
* 3-Methyl-2-oxobutanoic acid + Thiamin diphosphate => 2-Methyl-1-hydroxypropyl-ThPP. 3-Methyl-2-oxobutanoic acid + Thiamin diphosphate <=> 2-Methyl-1-hydroxypropyl-ThPP + CO2 (R07599, EC 1.2.4.4). Catalysed by 2-oxoisovalerate dehydrogenase E1 component subunit alpha: pdhA, PVK74_15650; 2-oxoisovalerate dehydrogenase E1 component subunit beta: PVK74_07500, PVK74_15655, PVK74_21760; 2-oxoisovalerate dehydrogenase E1 component: PVK74_00755, PVK74_13675.
* 2-Methyl-1-hydroxypropyl-ThPP + Enzyme N6-(lipoyl)lysine <=> [Dihydrolipoyllysine-residue (2-methylpropanoyl)transferase] S-(2-methylpropanoyl)dihydrolipoyllysine + Thiamin diphosphate (R07600, EC 1.2.4.4). Catalysed by 2-oxoisovalerate dehydrogenase E1 component subunit alpha: pdhA, PVK74_15650; 2-oxoisovalerate dehydrogenase E1 component subunit beta: PVK74_07500, PVK74_15655, PVK74_21760; 2-oxoisovalerate dehydrogenase E1 component: PVK74_00755, PVK74_13675.
* (S)-3-Methyl-2-oxopentanoic acid + Thiamin diphosphate => 2-Methyl-1-hydroxybutyl-ThPP. (S)-3-Methyl-2-oxopentanoic acid + Thiamin diphosphate <=> 2-Methyl-1-hydroxybutyl-ThPP + CO2 (R07603, EC 1.2.4.4). Catalysed by 2-oxoisovalerate dehydrogenase E1 component subunit alpha: pdhA, PVK74_15650; 2-oxoisovalerate dehydrogenase E1 component subunit beta: PVK74_07500, PVK74_15655, PVK74_21760; 2-oxoisovalerate dehydrogenase E1 component: PVK74_00755, PVK74_13675.
* Enzyme N6-(lipoyl)lysine + 2-Methyl-1-hydroxybutyl-ThPP => [Dihydrolipoyllysine-residue (2-methylpropanoyl)transferase] S-(2-methylbutanoyl)dihydrolipoyllysine + Thiamin diphosphate. 2-Methyl-1-hydroxybutyl-ThPP + Enzyme N6-(lipoyl)lysine <=> [Dihydrolipoyllysine-residue (2-methylpropanoyl)transferase] S-(2-methylbutanoyl)dihydrolipoyllysine + Thiamin diphosphate (R07604, EC 1.2.4.4). Catalysed by 2-oxoisovalerate dehydrogenase E1 component subunit alpha: pdhA, PVK74_15650; 2-oxoisovalerate dehydrogenase E1 component subunit beta: PVK74_07500, PVK74_15655, PVK74_21760; 2-oxoisovalerate dehydrogenase E1 component: PVK74_00755, PVK74_13675.
* [Dihydrolipoyllysine-residue (2-methylpropanoyl)transferase] S-(2-methylbutanoyl)dihydrolipoyllysine => (S)-2-Methylbutanoyl-CoA + Enzyme N6-(dihydrolipoyl)lysine. (S)-2-Methylbutanoyl-CoA + Enzyme N6-(dihydrolipoyl)lysine <=> CoA + [Dihydrolipoyllysine-residue (2-methylpropanoyl)transferase] S-(2-methylbutanoyl)dihydrolipoyllysine (R03174, EC 2.3.1.168). Catalysed by 2-oxoisovalerate dehydrogenase E2 component (dihydrolipoyl transacylase): PVK74_07495, PVK74_15660, PVK74_21755.
* (S)-2-Methylbutanoyl-CoA => 2-Methylbut-2-enoyl-CoA. (S)-2-Methylbutanoyl-CoA + Acceptor <=> 2-Methylbut-2-enoyl-CoA + Reduced acceptor (R03172, EC 1.3.8.5, 1.3.8.7). Catalysed by acyl-CoA dehydrogenase: PVK74_02175, PVK74_03280, PVK74_08620, PVK74_19685, PVK74_29550; short-chain 2-methylacyl-CoA dehydrogenase: PVK74_21400.
* 2-Methylbut-2-enoyl-CoA => (2S,3S)-3-Hydroxy-2-methylbutanoyl-CoA. (2S,3S)-3-Hydroxy-2-methylbutanoyl-CoA <=> 2-Methylbut-2-enoyl-CoA + H2O (R04204, EC 4.2.1.17). Catalysed by enoyl-CoA hydratase: PVK74_27470.
* 2-Methylacetoacetyl-CoA => Propanoyl-CoA + Acetyl-CoA. Propanoyl-CoA + Acetyl-CoA <=> CoA + 2-Methylacetoacetyl-CoA (R00927, EC 2.3.1.16). Catalysed by acetyl-CoA acyltransferase: PVK74_03195, PVK74_20375, PVK74_29330.
* Acetyl-CoA <=> Acetoacetyl-CoA. 2 Acetyl-CoA <=> CoA + Acetoacetyl-CoA (R00238, EC 2.3.1.16, 2.3.1.9). Catalysed by acetyl-CoA C-acetyltransferase: PVK74_03195, PVK74_03205, PVK74_15765, PVK74_22050, PVK74_25835; acetyl-CoA acyltransferase: PVK74_03195, PVK74_20375, PVK74_29330.
* Acetyl-CoA + Acetoacetyl-CoA => (S)-3-Hydroxy-3-methylglutaryl-CoA. (S)-3-Hydroxy-3-methylglutaryl-CoA + CoA <=> Acetyl-CoA + H2O + Acetoacetyl-CoA (R01978, EC 2.3.3.10). Catalysed by hydroxymethylglutaryl-CoA synthase: PVK74_09530.
* [Dihydrolipoyllysine-residue (2-methylpropanoyl)transferase] S-(2-methylpropanoyl)dihydrolipoyllysine => 2-Methylpropanoyl-CoA + Enzyme N6-(dihydrolipoyl)lysine. 2-Methylpropanoyl-CoA + Enzyme N6-(dihydrolipoyl)lysine <=> CoA + [Dihydrolipoyllysine-residue (2-methylpropanoyl)transferase] S-(2-methylpropanoyl)dihydrolipoyllysine (R02662, EC 2.3.1.168). Catalysed by 2-oxoisovalerate dehydrogenase E2 component (dihydrolipoyl transacylase): PVK74_07495, PVK74_15660, PVK74_21755.
* 2-Methylpropanoyl-CoA => 2-Methylprop-2-enoyl-CoA. 2-Methylpropanoyl-CoA + Acceptor <=> 2-Methylprop-2-enoyl-CoA + Reduced acceptor (R02661, EC 1.3.8.5, 1.3.8.7). Catalysed by acyl-CoA dehydrogenase: PVK74_02175, PVK74_03280, PVK74_08620, PVK74_19685, PVK74_29550; short-chain 2-methylacyl-CoA dehydrogenase: PVK74_21400.
* 2-Methylprop-2-enoyl-CoA => (S)-3-Hydroxyisobutyryl-CoA. 2-Methylprop-2-enoyl-CoA + H2O <=> (S)-3-Hydroxyisobutyryl-CoA (R04224, EC 4.2.1.17). Catalysed by enoyl-CoA hydratase: PVK74_27470.
* (S)-Methylmalonate semialdehyde => Methylmalonate. (S)-Methylmalonate semialdehyde + NAD+ + H2O <=> Methylmalonate + NADH + H+ (R03869, EC 1.2.1.3). Catalysed by aldehyde dehydrogenase (NAD+): PVK74_02185, PVK74_25275.
* 3-Methylcrotonyl-CoA <=> 3-Hydroxyisovaleryl-CoA. 3-Hydroxyisovaleryl-CoA <=> 3-Methylcrotonyl-CoA + H2O (R04137, EC 4.2.1.17). Catalysed by enoyl-CoA hydratase: PVK74_27470.
* Acetoacetate => Acetoacetyl-CoA. ATP + Acetoacetate + CoA <=> AMP + Diphosphate + Acetoacetyl-CoA (R01357, EC 6.2.1.16). Catalysed by acetoacetyl-CoA synthetase: PVK74_25990.
* L-Valine <=> 3-Methyl-2-oxobutanoic acid. L-Valine + 2-Oxoglutarate <=> 3-Methyl-2-oxobutanoic acid + L-Glutamate (R01214, EC 2.6.1.42). Catalysed by branched-chain amino acid aminotransferase: PVK74_27730.
* L-Valine <=> 3-Methyl-2-oxobutanoic acid. L-Valine + H2O + NAD+ <=> 3-Methyl-2-oxobutanoic acid + Ammonia + NADH + H+ (R01434, EC 1.4.1.23). Catalysed by valine dehydrogenase (NAD+): PVK74_22135.
* 2-Methyl-3-oxopropanoate => Propanoyl-CoA. 2-Methyl-3-oxopropanoate + CoA + NAD+ <=> Propanoyl-CoA + CO2 + NADH + H+ (R00922, EC 1.2.1.27). Catalysed by malonate-semialdehyde dehydrogenase (acetylating) / methylmalonate-semialdehyde dehydrogenase: PVK74_15640.
* L-Isoleucine <=> (S)-3-Methyl-2-oxopentanoic acid. L-Isoleucine + 2-Oxoglutarate <=> (S)-3-Methyl-2-oxopentanoic acid + L-Glutamate (R02199, EC 2.6.1.42). Catalysed by branched-chain amino acid aminotransferase: PVK74_27730.
* L-3-Aminoisobutanoate <=> (S)-Methylmalonate semialdehyde. L-3-Aminoisobutanoate + 2-Oxoglutarate <=> (S)-Methylmalonate semialdehyde + L-Glutamate (R04188, EC 2.6.1.22). Catalysed by 4-aminobutyrate aminotransferase / (S)-3-amino-2-methylpropionate transaminase / 5-aminovalerate transaminase: gabT (PVK74_26180).
